Taurine biosynthesis in Psilopogon haemacephalus

Class: Organosulfur biosynthesis. Proteins placed by automatic annotation (unreviewed entries).

Sub-pathway: hypotaurine from L-cysteine
Step 1 of 2: cysteine dioxygenase (EC 1.13.11.20). Genes: Cdo1 (PSIHAE_R13724, A0A7K9C709)
  L-cysteine + O2 = 3-sulfino-L-alanine + H(+) [RHEA:20441]
